# Riboflavin metabolism - Candidatus Fluviicola riflensis
KEGG pathway flu00740
Organism: Candidatus Fluviicola riflensis (Prokaryotes > Bacteria > Bacteroidota > Fluviicola)
Projected from a reference pathway through KEGG orthologs, so not all of it need apply to this organism.
Class: Metabolism > Metabolism of cofactors and vitamins

## Riboflavin biosynthesis, plants and bacteria, GTP => riboflavin/FMN/FAD (module M00125, partly present)
(1) GTP => 2,5-Diamino-6-(5-phospho-D-ribosylamino)pyrimidin-4(3H)-one. GTP + 4 H2O <=> Formate + 2,5-Diamino-6-(5-phospho-D-ribosylamino)pyrimidin-4(3H)-one + 2 Orthophosphate (R00425, EC 3.5.4.25). Catalysed by 3,4-dihydroxy 2-butanone 4-phosphate synthase / GTP cyclohydrolase II: CHH17_09185.
(2) 2,5-Diamino-6-(5-phospho-D-ribosylamino)pyrimidin-4(3H)-one => 5-Amino-6-(5'-phosphoribosylamino)uracil. 2,5-Diamino-6-(5-phospho-D-ribosylamino)pyrimidin-4(3H)-one + H2O <=> 5-Amino-6-(5'-phosphoribosylamino)uracil + Ammonia (R03459, EC 3.5.4.26). Catalysed by diaminohydroxyphosphoribosylaminopyrimidine deaminase / 5-amino-6-(5-phosphoribosylamino)uracil reductase: ribD (CHH17_09395).
(3) 5-Amino-6-(5'-phosphoribosylamino)uracil => 5-Amino-6-(5'-phospho-D-ribitylamino)uracil. 5-Amino-6-(5'-phospho-D-ribitylamino)uracil + NADP+ <=> 5-Amino-6-(5'-phosphoribosylamino)uracil + NADPH + H+ (R03458, EC 1.1.1.193). Catalysed by diaminohydroxyphosphoribosylaminopyrimidine deaminase / 5-amino-6-(5-phosphoribosylamino)uracil reductase: ribD.
(4) 5-Amino-6-(5'-phospho-D-ribitylamino)uracil => 5-Amino-6-(1-D-ribitylamino)uracil. Reaction R07280. No gene is listed for this step.
(5) New starting compound: D-Ribulose 5-phosphate => L-3,4-Dihydroxybutan-2-one 4-phosphate. D-Ribulose 5-phosphate <=> L-3,4-Dihydroxybutan-2-one 4-phosphate + Formate (R07281, EC 4.1.99.12). Catalysed by 3,4-dihydroxy 2-butanone 4-phosphate synthase / GTP cyclohydrolase II: CHH17_09185.
(6) 5-Amino-6-(1-D-ribitylamino)uracil + L-3,4-Dihydroxybutan-2-one 4-phosphate => 6,7-Dimethyl-8-(D-ribityl)lumazine. 5-Amino-6-(1-D-ribitylamino)uracil + L-3,4-Dihydroxybutan-2-one 4-phosphate <=> 6,7-Dimethyl-8-(D-ribityl)lumazine + 2 H2O + Orthophosphate (R04457, EC 2.5.1.78). Catalysed by 6,7-dimethyl-8-ribityllumazine synthase: CHH17_10620.
(7) 6,7-Dimethyl-8-(D-ribityl)lumazine => Riboflavin. 2 6,7-Dimethyl-8-(D-ribityl)lumazine <=> Riboflavin + 5-Amino-6-(1-D-ribitylamino)uracil (R00066, EC 2.5.1.9). Catalysed by riboflavin synthase: CHH17_19280.
(8) Riboflavin => FMN. ATP + Riboflavin <=> ADP + FMN (R00549, EC 2.7.1.26). Catalysed by riboflavin kinase / FMN adenylyltransferase: ribF (CHH17_01605).
(9) FMN => FAD. ATP + FMN <=> Diphosphate + FAD (R00161, EC 2.7.7.2). Catalysed by riboflavin kinase / FMN adenylyltransferase: ribF.
